A KEGG organism pathway
Organism: Anaplasma centrale (Prokaryotes > Bacteria > Alphaproteobacteria > Anaplasma)
Genes are placed on KEGG's reference pathway by orthology. The organism may not use every step.

Reactions
  L-Tyrosine => L-Tyrosyl-tRNA(Tyr). ATP + L-Tyrosine + tRNA(Tyr) <=> AMP + Diphosphate + L-Tyrosyl-tRNA(Tyr) (R02918, EC 6.1.1.1). Catalysed by tyrosyl-tRNA synthetase: tyrS (ACIS_00196).
  L-Alanine => L-Alanyl-tRNA. ATP + L-Alanine + tRNA(Ala) <=> AMP + Diphosphate + L-Alanyl-tRNA (R03038, EC 6.1.1.7). Catalysed by alanyl-tRNA synthetase: alaS (ACIS_01064).
  L-Arginine => L-Arginyl-tRNA(Arg). ATP + L-Arginine + tRNA(Arg) <=> AMP + Diphosphate + L-Arginyl-tRNA(Arg) (R03646, EC 6.1.1.19). Catalysed by arginyl-tRNA synthetase: argS (ACIS_00636).
  L-Asparaginyl-tRNA(Asn) => L-Aspartyl-tRNA(Asn). L-Asparaginyl-tRNA(Asn) + L-Glutamate + Orthophosphate + ADP <=> L-Aspartyl-tRNA(Asn) + L-Glutamine + ATP + H2O (R04212, EC 6.3.5.6). Catalysed by aspartyl-tRNA(Asn)/glutamyl-tRNA(Gln) amidotransferase subunit A: gatA (ACIS_00622); aspartyl-tRNA(Asn)/glutamyl-tRNA(Gln) amidotransferase subunit B: gatB (ACIS_00871); aspartyl-tRNA(Asn)/glutamyl-tRNA(Gln) amidotransferase subunit C: ACIS_00322.
  L-Cysteine => L-Cysteinyl-tRNA(Cys). ATP + L-Cysteine + tRNA(Cys) <=> AMP + Diphosphate + L-Cysteinyl-tRNA(Cys) (R03650, EC 6.1.1.16). Catalysed by cysteinyl-tRNA synthetase: cysS (ACIS_00821).
  Glutaminyl-tRNA => L-Glutamyl-tRNA(Gln). Glutaminyl-tRNA + L-Glutamate + Orthophosphate + ADP <=> L-Glutamyl-tRNA(Gln) + L-Glutamine + ATP + H2O (R03905, EC 6.3.5.7). Catalysed by aspartyl-tRNA(Asn)/glutamyl-tRNA(Gln) amidotransferase subunit A: gatA; aspartyl-tRNA(Asn)/glutamyl-tRNA(Gln) amidotransferase subunit B: gatB; aspartyl-tRNA(Asn)/glutamyl-tRNA(Gln) amidotransferase subunit C: ACIS_00322.
  Glycine => Glycyl-tRNA(Gly). ATP + Glycine + tRNA(Gly) <=> AMP + Diphosphate + Glycyl-tRNA(Gly) (R03654, EC 6.1.1.14). Catalysed by glycyl-tRNA synthetase alpha chain: glyQ (ACIS_00110); glycyl-tRNA synthetase beta chain: glyS (ACIS_00109).
  L-Histidine => L-Histidyl-tRNA(His). ATP + L-Histidine + tRNA(His) <=> AMP + Diphosphate + L-Histidyl-tRNA(His) (R03655, EC 6.1.1.21). Catalysed by histidyl-tRNA synthetase: hisS (ACIS_01136).
  L-Isoleucine => L-Isoleucyl-tRNA(Ile). ATP + L-Isoleucine + tRNA(Ile) <=> AMP + Diphosphate + L-Isoleucyl-tRNA(Ile) (R03656, EC 6.1.1.5). Catalysed by isoleucyl-tRNA synthetase: ileS (ACIS_00630).
  L-Leucine => L-Leucyl-tRNA. ATP + L-Leucine + tRNA(Leu) <=> AMP + Diphosphate + L-Leucyl-tRNA (R03657, EC 6.1.1.4). Catalysed by leucyl-tRNA synthetase: leuS (ACIS_00854).
  L-Lysine => L-Lysyl-tRNA. ATP + L-Lysine + tRNA(Lys) <=> AMP + Diphosphate + L-Lysyl-tRNA (R03658, EC 6.1.1.6). Catalysed by lysyl-tRNA synthetase, class I: lysK (ACIS_00647).
  L-Methionine => L-Methionyl-tRNA. ATP + L-Methionine + tRNA(Met) <=> AMP + Diphosphate + L-Methionyl-tRNA (R03659, EC 6.1.1.10). Catalysed by methionyl-tRNA synthetase: metG (ACIS_00347).
  L-Methionyl-tRNA + 10-Formyltetrahydrofolate <=> Tetrahydrofolate + N-Formylmethionyl-tRNA (R03940, EC 2.1.2.9). Catalysed by methionyl-tRNA formyltransferase: fmt (ACIS_00988).
  L-Phenylalanine => L-Phenylalanyl-tRNA(Phe). ATP + L-Phenylalanine + tRNA(Phe) <=> AMP + Diphosphate + L-Phenylalanyl-tRNA(Phe) (R03660, EC 6.1.1.20). Catalysed by phenylalanyl-tRNA synthetase alpha chain: pheS (ACIS_00040); phenylalanyl-tRNA synthetase beta chain: pheT (ACIS_00456).
  L-Proline => L-Prolyl-tRNA(Pro). ATP + L-Proline + tRNA(Pro) <=> AMP + Diphosphate + L-Prolyl-tRNA(Pro) (R03661, EC 6.1.1.15). Catalysed by prolyl-tRNA synthetase: proS (ACIS_00798).
  L-Serine => L-Seryl-tRNA(Ser). ATP + L-Serine + tRNA(Ser) <=> AMP + Diphosphate + L-Seryl-tRNA(Ser) (R03662, EC 6.1.1.11). Catalysed by seryl-tRNA synthetase: serS (ACIS_00569).
  L-Threonine => L-Threonyl-tRNA(Thr). ATP + L-Threonine + tRNA(Thr) <=> AMP + Diphosphate + L-Threonyl-tRNA(Thr) (R03663, EC 6.1.1.3). Catalysed by threonyl-tRNA synthetase: thrS (ACIS_00128).
  L-Tryptophan => L-Tryptophanyl-tRNA(Trp). ATP + L-Tryptophan + tRNA(Trp) <=> AMP + Diphosphate + L-Tryptophanyl-tRNA(Trp) (R03664, EC 6.1.1.2). Catalysed by tryptophanyl-tRNA synthetase: trpS (ACIS_00012).
  L-Valine => L-Valyl-tRNA(Val). ATP + L-Valine + tRNA(Val) <=> AMP + Diphosphate + L-Valyl-tRNA(Val) (R03665, EC 6.1.1.9). Catalysed by valyl-tRNA synthetase: valS (ACIS_00223).
  L-Aspartate => L-Aspartyl-tRNA(Asp). tRNA(Asp) + L-Aspartate + ATP <=> L-Aspartyl-tRNA(Asp) + Diphosphate + AMP (R05577, EC 6.1.1.12). Catalysed by aspartyl-tRNA synthetase: aspS (ACIS_01082).
  L-Glutamate => L-Glutamyl-tRNA(Glu). tRNA(Glu) + L-Glutamate + ATP <=> L-Glutamyl-tRNA(Glu) + Diphosphate + AMP (R05578, EC 6.1.1.17). Catalysed by glutamyl-tRNA synthetase: gltX (ACIS_00054), gltX (ACIS_00560).
  L-Serine => L-Seryl-tRNA(Sec). ATP + L-Serine + tRNA(Sec) <=> AMP + Diphosphate + L-Seryl-tRNA(Sec) (R08218, EC 6.1.1.11). Catalysed by seryl-tRNA synthetase: serS.

Other genes on the map
  ACIS_01336: tRNA-Ala [K14218]
  ACIS_01310: tRNA-Arg [K14219]
  ACIS_01315: tRNA-Arg [K14219]
  ACIS_01318: tRNA-Arg [K14219]
  ACIS_01335: tRNA-Arg [K14219]
  ACIS_01317: tRNA-Asn [K14220]
  ACIS_01329: tRNA-Asp [K14221]
  ACIS_01334: tRNA-Cys [K14222]
  ACIS_01304: tRNA-Gln [K14223]
  ACIS_01309: tRNA-Glu [K14224]
  ACIS_01308: tRNA-Gly [K14225]
  ACIS_01327: tRNA-Gly [K14225]
  ACIS_01328: tRNA-Gly [K14225]
  ACIS_01337: tRNA-His [K14226]
  ACIS_01313: tRNA-Ile [K14227]
  ACIS_01303: tRNA-Leu [K14228]
  ACIS_01311: tRNA-Leu [K14228]
  ACIS_01320: tRNA-Leu [K14228]
  ACIS_01323: tRNA-Leu [K14228]
  ACIS_01325: tRNA-Leu [K14228]
  ACIS_01305: tRNA-Lys [K14229]
  ACIS_01324: tRNA-Lys [K14229]
  ACIS_01314: tRNA-Met [K14230]
  ACIS_01319: tRNA-Met [K14230]
  ACIS_01326: tRNA-Met [K14230]
  ACIS_01316: tRNA-Phe [K14231]
  ACIS_01301: tRNA-Pro [K14232]
  ACIS_01312: tRNA-Pro [K14232]
  ACIS_01302: tRNA-Ser [K14233]
  ACIS_01330: tRNA-Ser [K14233]
  ACIS_01333: tRNA-Ser [K14233]
  ACIS_01331: tRNA-Thr [K14234]
  ACIS_01332: tRNA-Thr [K14234]
  ACIS_01322: tRNA-Trp [K14235]
  ACIS_01307: tRNA-Tyr [K14236]
  ACIS_01306: tRNA-Val [K14237]
  ACIS_01321: tRNA-Val [K14237]

Compounds on the reference map, across all species
L-Glutamate; Glycine; L-Alanine; L-Lysine; L-Aspartate; L-Arginine; L-Glutamine; L-Serine; L-Methionine; L-Tryptophan; L-Phenylalanine; L-Tyrosine; L-Cysteine; Tetrahydrofolate; L-Leucine; L-Histidine; L-Proline; L-Asparagine; L-Valine; L-Threonine; 10-Formyltetrahydrofolate; L-Isoleucine; L-Alanyl-tRNA; O-Phospho-L-serine; L-Lysyl-tRNA; L-Leucyl-tRNA; L-Arginyl-tRNA(Arg); Glutaminyl-tRNA; Glycyl-tRNA(Gly); L-Methionyl-tRNA; L-Seryl-tRNA(Ser); L-Valyl-tRNA(Val); L-Prolyl-tRNA(Pro); L-Tyrosyl-tRNA(Tyr); L-Aspartyl-tRNA(Asp); L-Glutamyl-tRNA(Glu); L-Histidyl-tRNA(His); L-Threonyl-tRNA(Thr); L-Cysteinyl-tRNA(Cys); L-Isoleucyl-tRNA(Ile); N-Formylmethionyl-tRNA; L-Asparaginyl-tRNA(Asn); L-Phenylalanyl-tRNA(Phe); L-Tryptophanyl-tRNA(Trp); L-Glutamyl-tRNA(Gln); L-Aspartyl-tRNA(Asn); L-Seryl-tRNA(Sec); L-Selenocysteinyl-tRNA(Sec); L-Pyrrolysine; O-Phosphoseryl-tRNA(Sec); O-Phosphoseryl-tRNA(Cys); L-Pyrrolysyl-tRNA(Pyl)

The pathway described above: Aminoacyl-tRNA biosynthesis - Anaplasma centrale
KEGG pathway acn00970
Class: Genetic Information Processing > Translation
